One subsystem of 2759694.3 (emmamglass/bacterialvaginosis_interactions), a genome-scale metabolic model of Gardnerella massiliensis: 5 reactions and 7 genes.
The model file names no subsystems; reactions are grouped by the subsystem or pathway that their identifiers have in BiGG, VMH, KEGG or MetaCyc, so a group may be only a fragment of its pathway.
Gene identifiers with a prefix, such as gva:HMPREF0424_0678, appear to be sequence matches in KEGG and can belong to other species.

1. Sn-Glycerol-3-Phosphate Phosphohydrolase, EC 3.1.3.21
   Glycerol-3-phosphate + H2O -> Glycerol + Phosphate  (cytosol)
   Genes: gva:HMPREF0424_0678 or gom:D7316_01316

2. Acyl-Coa:1,2-Diacyl-Sn-Glycerol O-Acyltransferase, EC 2.3.1.20
   Triglyceride + CoA <-> Acyl-CoA + 1,2-Diacyl-sn-glycerol  (cytosol)
   Genes: cdo:CDOO_12615

3. UDPglucose:1,2-diacylglycerol 3-D-glucosyltransferase, EC 2.4.1.157, 2.4.1.336
   UDP-glucose + 1,2-Diacyl-sn-glycerol <-> Glcbeta1->3acyl2Gro + UDP  (cytosol)
   Genes: gvg:HMPREF0421_20434

4. ATP:1,2-diacylglycerol 3-phosphotransferase, EC 2.7.1.107
   ATP + 1,2-Diacyl-sn-glycerol <-> ADP + H+ + 1,2-diacyl-sn-glycerol 3-phosphate  (cytosol)
   Genes: bado:BBMN23_0398 or apr:Apre_0330

5. Phosphatidylglycerol:Membrane-Derived-Oligosaccharide-D-Glucose Glycerophosphotransferase, EC 2.7.8.20
   Diglucosyl-diacylglycerol + Phosphatidylglycerol <-> Glycerophosphoglycoglycerolipid + 1,2-Diacyl-sn-glycerol  (cytosol)
   Genes: ctet:BN906_02139

Genes: gvg:HMPREF0421_20434, gva:HMPREF0424_0678, gom:D7316_01316, bado:BBMN23_0398, apr:Apre_0330, cdo:CDOO_12615, ctet:BN906_02139

Subsystem: Glycerolipid metabolism